Organism: Arachis hypogaea. Proteins placed by automatic annotation (unreviewed entries).

Member: long-chain-fatty-acid--CoA ligase (EC 6.2.1.3). Genes: LACS6 (A0A0Y0AMC0), LACS4 (A0A109QJM5), LACS1 (A0A109Z9U2), Ahy_B10g106446 (A0A444XAV4), Ahy_B09g096055 (A0A444XHU5), Ahy_B09g100103 (A0A444XVV7), Ahy_B06g080725 (A0A444YIS8), Ahy_B05g078614 (A0A444Z7I1), Ahy_B05g078867 (A0A444Z891), Ahy_B03g064428 (A0A444ZZK1), Ahy_B03g068167 (A0A445A8U4), Ahy_A10g046825 (A0A445B0N0), Ahy_A09g042331 (A0A445BFL1), Ahy_A09g045230 (A0A445BLX1), Ahy_A06g027147 (A0A445CMS1), Ahy_A05g024709 (A0A445D6F8), Ahy_A05g024987 (A0A445D7A6), Ahy_A03g012844 (A0A445DUD0), Ahy_A03g016594 (A0A445E3Q6)
  a long-chain fatty acid + ATP + CoA = a long-chain fatty acyl-CoA + AMP + diphosphate [RHEA:15421]
Other members. Genes: B6ECZ0, SAD1-1 (E9JSA8), SAD1-2 (E9JSA9), Q9SW87, FAB2-2 (A0A384QWC2), FAB2-3 (A0A384RFN3), FAD4b (A0A384RIF0), FAD4a (A0A384RIF8), Ahy_B10g102857 (A0A444X2M0), Ahy_B06g085203 (A0A444YTU6), Ahy_B01g052376 (A0A445APC8), Ahy_A10g049608 (A0A445B7I7), Ahy_A08g038123 (A0A445BSN8), Ahy_A08g038120 (A0A445BSW2), Ahy_A07g033906 (A0A445CAF4), Ahy_A07g033907 (A0A445CAF5), Ahy_A07g033911 (A0A445CAH4), Ahy_A06g030090 (A0A445CV58), Ahy_A01g004760 (A0A445EX14)

Pathway: fatty acid metabolism (lipid metabolism) in Arachis hypogaea.
